# Phenylalanine metabolism - Hymenobacter psoromatis
KEGG pathway hyp00360
Organism: Hymenobacter psoromatis (Prokaryotes > Bacteria > Bacteroidota > Hymenobacter)
Derived from the reference map by orthology, which does not show that the pathway is active here.
Class: Metabolism > Amino acid metabolism

Phenylacetate degradation, phenylaxetate => acetyl-CoA/succinyl-CoA (module M00878, partly present):
1) Phenylacetic acid => Phenylacetyl-CoA. ATP + Phenylacetic acid + CoA <=> AMP + Diphosphate + Phenylacetyl-CoA (R02539, EC 6.2.1.30). Catalysed by phenylacetate-CoA ligase: A0257_01610.
2) Phenylacetyl-CoA => 2-(1,2-Epoxy-1,2-dihydrophenyl)acetyl-CoA. Phenylacetyl-CoA + Oxygen + NADPH + H+ <=> 2-(1,2-Epoxy-1,2-dihydrophenyl)acetyl-CoA + H2O + NADP+ (R09838, EC 1.14.13.149). Catalysed by ring-1,2-phenylacetyl-CoA epoxidase subunit PaaA: paaA (A0257_01595); ring-1,2-phenylacetyl-CoA epoxidase subunit PaaB: paaB (A0257_01590); ring-1,2-phenylacetyl-CoA epoxidase subunit PaaC: A0257_01585; ring-1,2-phenylacetyl-CoA epoxidase subunit PaaD: A0257_01580; ring-1,2-phenylacetyl-CoA epoxidase subunit PaaE: A0257_18515, A0257_01605.
3) 2-(1,2-Epoxy-1,2-dihydrophenyl)acetyl-CoA <=> 2-Oxepin-2(3H)-ylideneacetyl-CoA (R09837, EC 5.3.3.18). Catalysed by 2-(1,2-epoxy-1,2-dihydrophenyl)acetyl-CoA isomerase: A0257_01575.
4) 2-Oxepin-2(3H)-ylideneacetyl-CoA => 3-Oxo-5,6-dehydrosuberyl-CoA semialdehyde. 2-Oxepin-2(3H)-ylideneacetyl-CoA + H2O <=> 3-Oxo-5,6-dehydrosuberyl-CoA semialdehyde (R09836, EC 3.3.2.12). Catalysed by oxepin-CoA hydrolase / 3-oxo-5,6-dehydrosuberyl-CoA semialdehyde dehydrogenase: A0257_01555.
5) 3-Oxo-5,6-dehydrosuberyl-CoA semialdehyde => 3-Oxo-5,6-dehydrosuberyl-CoA. 3-Oxo-5,6-dehydrosuberyl-CoA semialdehyde + NADP+ + H2O <=> 3-Oxo-5,6-dehydrosuberyl-CoA + NADPH + H+ (R09820, EC 1.2.1.91). Catalysed by oxepin-CoA hydrolase / 3-oxo-5,6-dehydrosuberyl-CoA semialdehyde dehydrogenase: A0257_01555.
6) 3-Oxo-5,6-dehydrosuberyl-CoA => 5-Carboxy-2-pentenoyl-CoA. 3-Oxo-5,6-dehydrosuberyl-CoA + CoA <=> 5-Carboxy-2-pentenoyl-CoA + Acetyl-CoA (R09839, EC 2.3.1.223). Catalysed by 2-(1,2-epoxy-1,2-dihydrophenyl)acetyl-CoA isomerase: A0257_01575.
7) 5-Carboxy-2-pentenoyl-CoA => (3S)-3-Hydroxyadipyl-CoA. Reaction R06942. No gene is listed for this step.
8) (3S)-3-Hydroxyadipyl-CoA => 3-Oxoadipyl-CoA. (3S)-3-Hydroxyadipyl-CoA + NAD+ <=> 3-Oxoadipyl-CoA + NADH + H+ (R06941, EC 1.1.1.157). Catalysed by 3-hydroxybutyryl-CoA dehydrogenase: A0257_01270, A0257_01570.
9) 3-Oxoadipyl-CoA => Succinyl-CoA. Reaction R00829. No gene is listed for this step.

Further reactions:
- Phenylacetyl-CoA => Phenylacetic acid. Phenylacetyl-CoA + H2O <=> Phenylacetic acid + CoA (R09840, EC 3.1.2.-). Catalysed by acyl-CoA thioesterase: A0257_01565.
- Phenylpyruvate <=> L-Phenylalanine. L-Phenylalanine + 2-Oxoglutarate <=> Phenylpyruvate + L-Glutamate (R00694, EC 2.6.1.1, 2.6.1.9). Catalysed by aspartate aminotransferase: A0257_00490, A0257_07085, A0257_03985; histidinol-phosphate aminotransferase: A0257_03625.
- Phenylpyruvate => 2-Hydroxyphenylacetate. Phenylpyruvate + Oxygen <=> 2-Hydroxyphenylacetate + CO2 (R01372, EC 1.13.11.27). Catalysed by 4-hydroxyphenylpyruvate dioxygenase: A0257_10790.
- 2-Phenylacetamide => Phenylacetic acid. 2-Phenylacetamide + H2O <=> Phenylacetic acid + Ammonia (R02540, EC 3.5.1.4). Catalysed by amidase: A0257_18615, A0257_00875, A0257_08405.
- L-Phenylalanine => 2-Phenylacetamide. L-Phenylalanine + Oxygen <=> 2-Phenylacetamide + CO2 (R00698, EC 1.11.1.21). Catalysed by catalase-peroxidase: A0257_02105.
- Phenethylamine <=> Phenylacetaldehyde. Phenethylamine + Oxygen + H2O <=> Phenylacetaldehyde + Ammonia + Hydrogen peroxide (R02613, EC 1.4.3.4). Catalysed by monoamine oxidase: A0257_20875.
- L-Phenylalanine => L-Tyrosine. Tetrahydrobiopterin + L-Phenylalanine + Oxygen <=> Dihydrobiopterin + L-Tyrosine + H2O (R01795, EC 1.14.16.1). Catalysed by phenylalanine-4-hydroxylase: A0257_00325.
